Protoporphyrin-IX biosynthesis in Kosakonia arachidis

Class: Porphyrin-containing compound metabolism. Proteins placed by automatic annotation (unreviewed entries).

Sub-pathway: 5-aminolevulinate from L-glutamyl-tRNA(Glu)
Step 1 of 2: glutamyl-tRNA reductase (EC 1.2.1.70). Genes: hemA (SAMN05192562_11423, A0A1I7EAX4)
  (S)-4-amino-5-oxopentanoate + tRNA(Glu) + NADP(+) = L-glutamyl-tRNA(Glu) + NADPH + H(+) [RHEA:12344]
Step 2 of 2: glutamate-1-semialdehyde 2,1-aminomutase (EC 5.4.3.8). Genes: hemL (SAMN05192562_103623, A0A1I7CIU0)
  (S)-4-amino-5-oxopentanoate = 5-aminolevulinate [RHEA:14265]

Sub-pathway: coproporphyrinogen-III from 5-aminolevulinate
Step 1 of 4: porphobilinogen synthase (EC 4.2.1.24). Genes: SAMN05192562_101118 (A0A1I6XQ87)
  2 5-aminolevulinate = porphobilinogen + 2 H2O + H(+) [RHEA:24064]
Step 2 of 4: hydroxymethylbilane synthase (EC 2.5.1.61). Genes: hemC (SAMN05192562_11141, A0A1I7E759)
  4 porphobilinogen + H2O = hydroxymethylbilane + 4 NH4(+) [RHEA:13185]
Step 3 of 4: uroporphyrinogen-III synthase (EC 4.2.1.75). Genes: SAMN05192562_11140 (A0A1I7E734)
  hydroxymethylbilane = uroporphyrinogen III + H2O [RHEA:18965]
Step 4 of 4: uroporphyrinogen decarboxylase (EC 4.1.1.37). Genes: hemE (SAMN05192562_11524, A0A1I7EB20)
  uroporphyrinogen III + 4 H(+) = coproporphyrinogen III + 4 CO2 [RHEA:19865]

Sub-pathway: protoporphyrinogen-IX from coproporphyrinogen-III (AdoMet route)
Step 1 of 1: coproporphyrinogen dehydrogenase (EC 1.3.98.3). Genes: SAMN05192562_109111 (A0A1I7E449)
  coproporphyrinogen III + 2 S-adenosyl-L-methionine = protoporphyrinogen IX + 2 5'-deoxyadenosine + 2 L-methionine + 2 CO2 [RHEA:15425]

Sub-pathway: protoporphyrinogen-IX from coproporphyrinogen-III (O2 route)
Step 1 of 1: coproporphyrinogen oxidase (EC 1.3.3.3). Genes: hemF (SAMN05192562_106141, A0A1I7DRW8)
  coproporphyrinogen III + O2 + 2 H(+) = protoporphyrinogen IX + 2 CO2 + 2 H2O [RHEA:18257]

Sub-pathway: protoporphyrin-IX from protoporphyrinogen-IX
Step 1 of 1: protoporphyrinogen IX dehydrogenase (quinone) (EC 1.3.5.3). Genes: hemG (SAMN05192562_11180, A0A1I7E7N6)
  protoporphyrinogen IX + 3 a menaquinone = protoporphyrin IX + 3 a menaquinol [RHEA:27409]
  protoporphyrinogen IX + 3 a quinone = protoporphyrin IX + 3 a quinol [RHEA:65032]
  protoporphyrinogen IX + 3 a ubiquinone = protoporphyrin IX + 3 a ubiquinol [RHEA:63936]
Step 1 of 1. Genes: SAMN05192562_1011162 (A0A1I6ZHA6)
  protoporphyrinogen IX + 3 A = protoporphyrin IX + 3 AH2 [RHEA:62000]
